Organism: Raphanus sativus
Source: PlantRegMap
Method: promoter motif matches that lie in conserved elements or pass the FunTFBS conservation filter

Targets with a functional binding site (FunTFBS) (233):
Rsa1.0_00003.1_g00051.1, Rsa1.0_00005.1_g00015.1, Rsa1.0_00008.1_g00023.1, Rsa1.0_00008.1_g00024.1, Rsa1.0_00019.1_g00070.1, Rsa1.0_00021.1_g00023.1, Rsa1.0_00028.1_g00019.1, Rsa1.0_00030.1_g00055.1, Rsa1.0_00035.1_g00027.1, Rsa1.0_00037.1_g00011.1, Rsa1.0_00047.1_g00018.1, Rsa1.0_00050.1_g00011.1, Rsa1.0_00058.1_g00025.1, Rsa1.0_00066.1_g00035.1, Rsa1.0_00067.1_g00029.1, Rsa1.0_00073.1_g00020.1, Rsa1.0_00077.1_g00021.1, Rsa1.0_00077.1_g00022.1, Rsa1.0_00079.1_g00032.1, Rsa1.0_00082.1_g00004.1, Rsa1.0_00107.1_g00004.1, Rsa1.0_00108.1_g00022.1, Rsa1.0_00108.1_g00052.1, Rsa1.0_00112.1_g00027.1, Rsa1.0_00117.1_g00013.1,
Rsa1.0_00128.1_g00053.1, Rsa1.0_00131.1_g00025.1, Rsa1.0_00132.1_g00003.1, Rsa1.0_00139.1_g00012.1, Rsa1.0_00149.1_g00013.1, Rsa1.0_00160.1_g00022.1, Rsa1.0_00178.1_g00009.1, Rsa1.0_00178.1_g00011.1, Rsa1.0_00178.1_g00012.1, Rsa1.0_00190.1_g00044.1, Rsa1.0_00190.1_g00045.1, Rsa1.0_00211.1_g00013.1, Rsa1.0_00229.1_g00009.1, Rsa1.0_00230.1_g00001.1, Rsa1.0_00231.1_g00011.1, Rsa1.0_00265.1_g00024.1, Rsa1.0_00271.1_g00021.1, Rsa1.0_00277.1_g00023.1, Rsa1.0_00278.1_g00029.1, Rsa1.0_00278.1_g00030.1, Rsa1.0_00280.1_g00005.1, Rsa1.0_00294.1_g00019.1, Rsa1.0_00308.1_g00010.1, Rsa1.0_00332.1_g00003.1, Rsa1.0_00344.1_g00019.1,
Rsa1.0_00357.1_g00002.1, Rsa1.0_00394.1_g00026.1, Rsa1.0_00397.1_g00013.1, Rsa1.0_00401.1_g00014.1, Rsa1.0_00402.1_g00004.1, Rsa1.0_00416.1_g00021.1, Rsa1.0_00416.1_g00022.1, Rsa1.0_00424.1_g00012.1, Rsa1.0_00427.1_g00003.1, Rsa1.0_00456.1_g00001.1, Rsa1.0_00457.1_g00037.1, Rsa1.0_00459.1_g00010.1, Rsa1.0_00466.1_g00014.1, Rsa1.0_00468.1_g00002.1, Rsa1.0_00472.1_g00015.1, Rsa1.0_00472.1_g00016.1, Rsa1.0_00497.1_g00012.1, Rsa1.0_00505.1_g00012.1, Rsa1.0_00514.1_g00001.1, Rsa1.0_00518.1_g00014.1, Rsa1.0_00533.1_g00016.1, Rsa1.0_00552.1_g00022.1, Rsa1.0_00552.1_g00023.1, Rsa1.0_00553.1_g00009.1, Rsa1.0_00569.1_g00005.1,
Rsa1.0_00577.1_g00013.1, Rsa1.0_00589.1_g00013.1, Rsa1.0_00589.1_g00024.1, Rsa1.0_00593.1_g00021.1, Rsa1.0_00620.1_g00014.1, Rsa1.0_00651.1_g00008.1, Rsa1.0_00656.1_g00012.1, Rsa1.0_00658.1_g00006.1, Rsa1.0_00671.1_g00014.1, Rsa1.0_00677.1_g00009.1, Rsa1.0_00687.1_g00008.1, Rsa1.0_00711.1_g00013.1, Rsa1.0_00712.1_g00014.1, Rsa1.0_00720.1_g00015.1, Rsa1.0_00720.1_g00017.1, Rsa1.0_00734.1_g00010.1, Rsa1.0_00739.1_g00002.1, Rsa1.0_00754.1_g00014.1, Rsa1.0_00759.1_g00002.1, Rsa1.0_00766.1_g00007.1, Rsa1.0_00800.1_g00003.1, Rsa1.0_00825.1_g00004.1, Rsa1.0_00825.1_g00005.1, Rsa1.0_00828.1_g00002.1, Rsa1.0_00866.1_g00011.1,
Rsa1.0_00884.1_g00004.1, Rsa1.0_00891.1_g00002.1, Rsa1.0_00896.1_g00003.1, Rsa1.0_00896.1_g00007.1, Rsa1.0_00907.1_g00001.1, Rsa1.0_00914.1_g00012.1, Rsa1.0_00915.1_g00030.1, Rsa1.0_00923.1_g00009.1, Rsa1.0_00923.1_g00010.1, Rsa1.0_00972.1_g00009.1, Rsa1.0_00999.1_g00003.1, Rsa1.0_01023.1_g00002.1, Rsa1.0_01023.1_g00003.1, Rsa1.0_01029.1_g00003.1, Rsa1.0_01047.1_g00007.1, Rsa1.0_01081.1_g00002.1, Rsa1.0_01081.1_g00024.1, Rsa1.0_01096.1_g00004.1, Rsa1.0_01130.1_g00004.1, Rsa1.0_01143.1_g00007.1, Rsa1.0_01148.1_g00005.1, Rsa1.0_01211.1_g00005.1, Rsa1.0_01221.1_g00004.1, Rsa1.0_01221.1_g00005.1, Rsa1.0_01272.1_g00008.1,
Rsa1.0_01291.1_g00001.1, Rsa1.0_01308.1_g00008.1, Rsa1.0_01313.1_g00002.1, Rsa1.0_01354.1_g00007.1, Rsa1.0_01357.1_g00005.1, Rsa1.0_01360.1_g00011.1, Rsa1.0_01385.1_g00002.1, Rsa1.0_01406.1_g00002.1, Rsa1.0_01422.1_g00009.1, Rsa1.0_01500.1_g00002.1, Rsa1.0_01504.1_g00003.1, Rsa1.0_01521.1_g00016.1, Rsa1.0_01536.1_g00006.1, Rsa1.0_01555.1_g00012.1, Rsa1.0_01559.1_g00010.1, Rsa1.0_01559.1_g00011.1, Rsa1.0_01573.1_g00003.1, Rsa1.0_01587.1_g00002.1, Rsa1.0_01639.1_g00004.1, Rsa1.0_01674.1_g00017.1, Rsa1.0_01675.1_g00003.1, Rsa1.0_01677.1_g00001.1, Rsa1.0_01719.1_g00001.1, Rsa1.0_01749.1_g00006.1, Rsa1.0_01763.1_g00005.1,
Rsa1.0_01777.1_g00003.1, Rsa1.0_01777.1_g00004.1, Rsa1.0_01883.1_g00006.1, Rsa1.0_01896.1_g00001.1, Rsa1.0_01931.1_g00004.1, Rsa1.0_01943.1_g00003.1, Rsa1.0_01949.1_g00001.1, Rsa1.0_01990.1_g00009.1, Rsa1.0_02008.1_g00007.1, Rsa1.0_02029.1_g00008.1, Rsa1.0_02043.1_g00010.1, Rsa1.0_02144.1_g00004.1, Rsa1.0_02162.1_g00005.1, Rsa1.0_02170.1_g00008.1, Rsa1.0_02209.1_g00005.1, Rsa1.0_02278.1_g00001.1, Rsa1.0_02302.1_g00002.1, Rsa1.0_02324.1_g00003.1, Rsa1.0_02365.1_g00006.1, Rsa1.0_02369.1_g00003.1, Rsa1.0_02400.1_g00008.1, Rsa1.0_02407.1_g00004.1, Rsa1.0_02417.1_g00001.1, Rsa1.0_02499.1_g00008.1, Rsa1.0_02499.1_g00009.1,
Rsa1.0_02505.1_g00010.1, Rsa1.0_02601.1_g00001.1, Rsa1.0_02722.1_g00005.1, Rsa1.0_02726.1_g00003.1, Rsa1.0_02730.1_g00001.1, Rsa1.0_02846.1_g00004.1, Rsa1.0_02868.1_g00002.1, Rsa1.0_02916.1_g00003.1, Rsa1.0_02922.1_g00006.1, Rsa1.0_02939.1_g00005.1, Rsa1.0_02943.1_g00002.1, Rsa1.0_03105.1_g00002.1, Rsa1.0_03113.1_g00003.1, Rsa1.0_03271.1_g00003.1, Rsa1.0_03307.1_g00004.1, Rsa1.0_03307.1_g00005.1, Rsa1.0_03378.1_g00001.1, Rsa1.0_03434.1_g00005.1, Rsa1.0_03434.1_g00006.1, Rsa1.0_03438.1_g00005.1, Rsa1.0_03460.1_g00001.1, Rsa1.0_03469.1_g00003.1, Rsa1.0_03564.1_g00005.1, Rsa1.0_03592.1_g00002.1, Rsa1.0_03664.1_g00003.1,
Rsa1.0_03760.1_g00001.1, Rsa1.0_03794.1_g00002.1, Rsa1.0_03842.1_g00003.1, Rsa1.0_03849.1_g00002.1, Rsa1.0_04022.1_g00003.1, Rsa1.0_04045.1_g00003.1, Rsa1.0_04130.1_g00003.1, Rsa1.0_04140.1_g00003.1, Rsa1.0_04196.1_g00007.1, Rsa1.0_04293.1_g00002.1, Rsa1.0_04296.1_g00005.1, Rsa1.0_04563.1_g00004.1, Rsa1.0_04651.1_g00002.1, Rsa1.0_04662.1_g00004.1, Rsa1.0_04757.1_g00001.1, Rsa1.0_04934.1_g00002.1, Rsa1.0_04941.1_g00003.1, Rsa1.0_05015.1_g00001.1, Rsa1.0_05043.1_g00002.1, Rsa1.0_05271.1_g00002.1, Rsa1.0_05354.1_g00005.1, Rsa1.0_05418.1_g00001.1, Rsa1.0_05501.1_g00002.1, Rsa1.0_05773.1_g00003.1, Rsa1.0_05800.1_g00004.1,
Rsa1.0_05843.1_g00004.1, Rsa1.0_05906.1_g00003.1, Rsa1.0_06065.1_g00002.1, Rsa1.0_06271.1_g00001.1, Rsa1.0_06278.1_g00002.1, Rsa1.0_06441.1_g00001.1, Rsa1.0_06578.1_g00001.1, Rsa1.0_06924.1_g00002.1

Targets with a motif in a conserved element (959):
Rsa1.0_01173.1_g00007.1 Rsa1.0_01762.1_g00005.1 Rsa1.0_05233.1_g00003.1 Rsa1.0_04983.1_g00001.1 Rsa1.0_01046.1_g00004.1 Rsa1.0_04662.1_g00001.1 Rsa1.0_05410.1_g00003.1 Rsa1.0_01125.1_g00006.1 Rsa1.0_02389.1_g00006.1 Rsa1.0_04422.1_g00003.1 Rsa1.0_00123.1_g00057.1 Rsa1.0_00549.1_g00003.1 Rsa1.0_02131.1_g00003.1 Rsa1.0_00877.1_g00005.1 Rsa1.0_02128.1_g00007.1 Rsa1.0_00678.1_g00014.1 Rsa1.0_00509.1_g00001.1 Rsa1.0_03335.1_g00002.1 Rsa1.0_00111.1_g00053.1 Rsa1.0_00193.1_g00006.1 Rsa1.0_00056.1_g00014.1 Rsa1.0_00218.1_g00033.1 Rsa1.0_01602.1_g00008.1 Rsa1.0_00458.1_g00004.1 Rsa1.0_02896.1_g00005.1
Rsa1.0_05884.1_g00002.1 Rsa1.0_01306.1_g00010.1 Rsa1.0_02212.1_g00010.1 Rsa1.0_00204.1_g00016.1 Rsa1.0_00512.1_g00006.1 Rsa1.0_01213.1_g00005.1 Rsa1.0_00815.1_g00009.1 Rsa1.0_00222.1_g00014.1 Rsa1.0_00749.1_g00001.1 Rsa1.0_04254.1_g00002.1 Rsa1.0_00301.1_g00056.1 Rsa1.0_00842.1_g00007.1 Rsa1.0_00435.1_g00014.1 Rsa1.0_00081.1_g00026.1 Rsa1.0_00451.1_g00020.1 Rsa1.0_00147.1_g00018.1 Rsa1.0_03261.1_g00003.1 Rsa1.0_00357.1_g00011.1 Rsa1.0_01352.1_g00002.1 Rsa1.0_00064.1_g00052.1 Rsa1.0_02960.1_g00002.1 Rsa1.0_00104.1_g00017.1 Rsa1.0_00793.1_g00006.1 Rsa1.0_02028.1_g00007.1 Rsa1.0_00056.1_g00009.1
Rsa1.0_01677.1_g00002.1 Rsa1.0_01095.1_g00006.1 Rsa1.0_01991.1_g00003.1 Rsa1.0_06335.1_g00001.1 Rsa1.0_00158.1_g00017.1 Rsa1.0_05823.1_g00004.1 Rsa1.0_00118.1_g00014.1 Rsa1.0_01072.1_g00008.1 Rsa1.0_01149.1_g00013.1 Rsa1.0_02266.1_g00008.1 Rsa1.0_00222.1_g00025.1 Rsa1.0_00005.1_g00022.1 Rsa1.0_01920.1_g00004.1 Rsa1.0_04944.1_g00001.1 Rsa1.0_04101.1_g00001.1 Rsa1.0_00009.1_g00053.1 Rsa1.0_03037.1_g00005.1 Rsa1.0_00925.1_g00007.1 Rsa1.0_01628.1_g00001.1 Rsa1.0_04319.1_g00003.1 Rsa1.0_00699.1_g00001.1 Rsa1.0_00195.1_g00011.1 Rsa1.0_02592.1_g00001.1 Rsa1.0_02101.1_g00005.1 Rsa1.0_01081.1_g00003.1
Rsa1.0_00833.1_g00001.1 Rsa1.0_04005.1_g00005.1 Rsa1.0_04238.1_g00003.1 Rsa1.0_02477.1_g00003.1 Rsa1.0_00275.1_g00030.1 Rsa1.0_00127.1_g00033.1 Rsa1.0_00142.1_g00021.1 Rsa1.0_03393.1_g00002.1 Rsa1.0_00359.1_g00003.1 Rsa1.0_00460.1_g00007.1 Rsa1.0_05906.1_g00004.1 Rsa1.0_01411.1_g00005.1 Rsa1.0_00154.1_g00009.1 Rsa1.0_00451.1_g00040.1 Rsa1.0_00732.1_g00014.1 Rsa1.0_00247.1_g00013.1 Rsa1.0_06389.1_g00001.1 Rsa1.0_01938.1_g00001.1 Rsa1.0_01061.1_g00018.1 Rsa1.0_05695.1_g00001.1 Rsa1.0_01651.1_g00001.1 Rsa1.0_06710.1_g00001.1 Rsa1.0_00032.1_g00012.1 Rsa1.0_05864.1_g00003.1 Rsa1.0_00122.1_g00027.1
Rsa1.0_00620.1_g00002.1 Rsa1.0_00175.1_g00026.1 Rsa1.0_02432.1_g00003.1 Rsa1.0_00096.1_g00028.1 Rsa1.0_00758.1_g00005.1 Rsa1.0_02492.1_g00003.1 Rsa1.0_00198.1_g00009.1 Rsa1.0_00425.1_g00008.1 Rsa1.0_04573.1_g00004.1 Rsa1.0_02313.1_g00001.1 Rsa1.0_00342.1_g00002.1 Rsa1.0_01579.1_g00005.1 Rsa1.0_00550.1_g00013.1 Rsa1.0_00556.1_g00012.1 Rsa1.0_00024.1_g00021.1 Rsa1.0_03007.1_g00005.1 Rsa1.0_01696.1_g00019.1 Rsa1.0_00053.1_g00013.1 Rsa1.0_00464.1_g00015.1 Rsa1.0_01000.1_g00004.1 Rsa1.0_00354.1_g00027.1 Rsa1.0_00848.1_g00006.1 Rsa1.0_01220.1_g00017.1 Rsa1.0_00546.1_g00003.1 Rsa1.0_00045.1_g00021.1
Rsa1.0_00427.1_g00011.1 Rsa1.0_00003.1_g00045.1 Rsa1.0_01964.1_g00001.1 Rsa1.0_02820.1_g00001.1 Rsa1.0_05217.1_g00001.1 Rsa1.0_00265.1_g00021.1 Rsa1.0_00280.1_g00027.1 Rsa1.0_02289.1_g00004.1 Rsa1.0_03835.1_g00002.1 Rsa1.0_02320.1_g00002.1 Rsa1.0_01727.1_g00002.1 Rsa1.0_06168.1_g00003.1 Rsa1.0_01016.1_g00013.1 Rsa1.0_00192.1_g00041.1 Rsa1.0_00427.1_g00009.1 Rsa1.0_00466.1_g00006.1 Rsa1.0_00525.1_g00002.1 Rsa1.0_00546.1_g00002.1 Rsa1.0_01292.1_g00004.1 Rsa1.0_04211.1_g00003.1 Rsa1.0_01853.1_g00003.1 Rsa1.0_01865.1_g00007.1 Rsa1.0_00980.1_g00003.1 Rsa1.0_03662.1_g00001.1 Rsa1.0_01331.1_g00003.1
Rsa1.0_00008.1_g00015.1 Rsa1.0_00231.1_g00015.1 Rsa1.0_00891.1_g00009.1 Rsa1.0_02428.1_g00002.1 Rsa1.0_04249.1_g00002.1 Rsa1.0_06952.1_g00001.1 Rsa1.0_00128.1_g00011.1 Rsa1.0_00121.1_g00022.1 Rsa1.0_02533.1_g00003.1 Rsa1.0_03303.1_g00004.1 Rsa1.0_02016.1_g00002.1 Rsa1.0_02340.1_g00008.1 Rsa1.0_00102.1_g00009.1 Rsa1.0_00107.1_g00060.1 Rsa1.0_01719.1_g00003.1 Rsa1.0_05134.1_g00004.1 Rsa1.0_01521.1_g00015.1 Rsa1.0_03028.1_g00002.1 Rsa1.0_05614.1_g00001.1 Rsa1.0_00040.1_g00020.1 Rsa1.0_00121.1_g00019.1 Rsa1.0_00333.1_g00018.1 Rsa1.0_01112.1_g00002.1 Rsa1.0_00642.1_g00018.1 Rsa1.0_00067.1_g00017.1
Rsa1.0_00087.1_g00078.1 Rsa1.0_04126.1_g00006.1 Rsa1.0_01396.1_g00003.1 Rsa1.0_05410.1_g00002.1 Rsa1.0_02672.1_g00003.1 Rsa1.0_01722.1_g00006.1 Rsa1.0_00387.1_g00019.1 Rsa1.0_06009.1_g00002.1 Rsa1.0_01313.1_g00001.1 Rsa1.0_00101.1_g00050.1 Rsa1.0_00051.1_g00022.1 Rsa1.0_00211.1_g00028.1 Rsa1.0_05741.1_g00002.1 Rsa1.0_00011.1_g00017.1 Rsa1.0_00741.1_g00005.1 Rsa1.0_00339.1_g00007.1 Rsa1.0_00900.1_g00004.1 Rsa1.0_00197.1_g00007.1 Rsa1.0_01488.1_g00009.1 Rsa1.0_00040.1_g00019.1 Rsa1.0_06509.1_g00001.1 Rsa1.0_00115.1_g00021.1 Rsa1.0_01183.1_g00005.1 Rsa1.0_00628.1_g00025.1 Rsa1.0_00510.1_g00009.1
Rsa1.0_01097.1_g00009.1 Rsa1.0_06439.1_g00002.1 Rsa1.0_01518.1_g00007.1 Rsa1.0_00772.1_g00008.1 Rsa1.0_00017.1_g00116.1 Rsa1.0_01719.1_g00002.1 Rsa1.0_00187.1_g00019.1 Rsa1.0_00961.1_g00006.1 Rsa1.0_04975.1_g00001.1 Rsa1.0_00122.1_g00029.1 Rsa1.0_03487.1_g00004.1 Rsa1.0_01442.1_g00006.1 Rsa1.0_00935.1_g00005.1 Rsa1.0_00156.1_g00008.1 Rsa1.0_03976.1_g00002.1 Rsa1.0_03094.1_g00001.1 Rsa1.0_01440.1_g00009.1 Rsa1.0_00306.1_g00013.1 Rsa1.0_00336.1_g00018.1 Rsa1.0_04399.1_g00003.1 Rsa1.0_01976.1_g00008.1 Rsa1.0_00082.1_g00024.1 Rsa1.0_00611.1_g00005.1 Rsa1.0_00422.1_g00008.1 Rsa1.0_00092.1_g00034.1
Rsa1.0_04935.1_g00002.1 Rsa1.0_00121.1_g00027.1 Rsa1.0_01791.1_g00005.1 Rsa1.0_00290.1_g00010.1 Rsa1.0_05603.1_g00002.1 Rsa1.0_00073.1_g00014.1 Rsa1.0_00302.1_g00018.1 Rsa1.0_00121.1_g00023.1 Rsa1.0_06609.1_g00001.1 Rsa1.0_01218.1_g00003.1 Rsa1.0_06865.1_g00002.1 Rsa1.0_07996.1_g00002.1 Rsa1.0_00116.1_g00003.1 Rsa1.0_03290.1_g00008.1 Rsa1.0_00856.1_g00003.1 Rsa1.0_02407.1_g00005.1 Rsa1.0_00497.1_g00020.1 Rsa1.0_00654.1_g00007.1 Rsa1.0_00198.1_g00012.1 Rsa1.0_01046.1_g00005.1 Rsa1.0_01505.1_g00001.1 Rsa1.0_01945.1_g00004.1 Rsa1.0_00931.1_g00004.1 Rsa1.0_03640.1_g00003.1 Rsa1.0_00121.1_g00009.1
Rsa1.0_02220.1_g00004.1 Rsa1.0_01719.1_g00004.1 Rsa1.0_00194.1_g00003.1 Rsa1.0_06803.1_g00003.1 Rsa1.0_01651.1_g00007.1 Rsa1.0_05823.1_g00003.1 Rsa1.0_00020.1_g00012.1 Rsa1.0_00920.1_g00017.1 Rsa1.0_00131.1_g00057.1 Rsa1.0_00694.1_g00013.1 Rsa1.0_06430.1_g00002.1 Rsa1.0_02922.1_g00001.1 Rsa1.0_02872.1_g00004.1 Rsa1.0_00911.1_g00004.1 Rsa1.0_02220.1_g00003.1 Rsa1.0_00128.1_g00007.1 Rsa1.0_00305.1_g00004.1 Rsa1.0_00881.1_g00008.1 Rsa1.0_00556.1_g00011.1 Rsa1.0_00339.1_g00002.1 Rsa1.0_05367.1_g00003.1 Rsa1.0_00313.1_g00003.1 Rsa1.0_02343.1_g00001.1 Rsa1.0_01540.1_g00008.1 Rsa1.0_02667.1_g00003.1
Rsa1.0_05441.1_g00003.1 Rsa1.0_01595.1_g00003.1 Rsa1.0_00427.1_g00004.1 Rsa1.0_00005.1_g00023.1 Rsa1.0_00100.1_g00033.1 Rsa1.0_00055.1_g00023.1 Rsa1.0_00525.1_g00017.1 Rsa1.0_00124.1_g00004.1 Rsa1.0_00190.1_g00052.1 Rsa1.0_06537.1_g00001.1 Rsa1.0_02991.1_g00004.1 Rsa1.0_00067.1_g00069.1 Rsa1.0_02867.1_g00003.1 Rsa1.0_00785.1_g00010.1 Rsa1.0_02707.1_g00005.1 Rsa1.0_01183.1_g00008.1 Rsa1.0_00546.1_g00020.1 Rsa1.0_01425.1_g00004.1 Rsa1.0_00468.1_g00001.1 Rsa1.0_07008.1_g00001.1 Rsa1.0_01512.1_g00007.1 Rsa1.0_00032.1_g00031.1 Rsa1.0_00277.1_g00017.1 Rsa1.0_01696.1_g00016.1 Rsa1.0_04220.1_g00002.1
Rsa1.0_00096.1_g00034.1 Rsa1.0_01137.1_g00007.1 Rsa1.0_00196.1_g00009.1 Rsa1.0_00221.1_g00009.1 Rsa1.0_00001.1_g00065.1 Rsa1.0_00030.1_g00043.1 Rsa1.0_01349.1_g00002.1 Rsa1.0_00869.1_g00010.1 Rsa1.0_00627.1_g00004.1 Rsa1.0_02517.1_g00004.1 Rsa1.0_00204.1_g00013.1 Rsa1.0_05754.1_g00003.1 Rsa1.0_00451.1_g00034.1 Rsa1.0_00078.1_g00008.1 Rsa1.0_00951.1_g00017.1 Rsa1.0_00107.1_g00054.1 Rsa1.0_03521.1_g00009.1 Rsa1.0_00541.1_g00006.1 Rsa1.0_04561.1_g00001.1 Rsa1.0_00215.1_g00009.1 Rsa1.0_03464.1_g00002.1 Rsa1.0_02043.1_g00012.1 Rsa1.0_01196.1_g00013.1 Rsa1.0_03892.1_g00002.1 Rsa1.0_06430.1_g00001.1
Rsa1.0_00027.1_g00029.1 Rsa1.0_00437.1_g00003.1 Rsa1.0_01023.1_g00001.1 Rsa1.0_00128.1_g00010.1 Rsa1.0_03984.1_g00002.1 Rsa1.0_00550.1_g00014.1 Rsa1.0_00285.1_g00006.1 Rsa1.0_01119.1_g00015.1 Rsa1.0_01484.1_g00009.1 Rsa1.0_00029.1_g00035.1 Rsa1.0_00116.1_g00031.1 Rsa1.0_00530.1_g00003.1 Rsa1.0_00123.1_g00056.1 Rsa1.0_00673.1_g00012.1 Rsa1.0_00128.1_g00044.1 Rsa1.0_00108.1_g00078.1 Rsa1.0_00198.1_g00029.1 Rsa1.0_00542.1_g00006.1 Rsa1.0_02043.1_g00006.1 Rsa1.0_00117.1_g00001.1 Rsa1.0_01452.1_g00010.1 Rsa1.0_00995.1_g00006.1 Rsa1.0_02955.1_g00005.1 Rsa1.0_01308.1_g00009.1 Rsa1.0_00205.1_g00014.1
Rsa1.0_00087.1_g00104.1 Rsa1.0_00198.1_g00030.1 Rsa1.0_00026.1_g00011.1 Rsa1.0_00601.1_g00009.1 Rsa1.0_00448.1_g00007.1 Rsa1.0_01352.1_g00006.1 Rsa1.0_00058.1_g00023.1 Rsa1.0_03984.1_g00003.1 Rsa1.0_04941.1_g00004.1 Rsa1.0_00356.1_g00014.1 Rsa1.0_00246.1_g00004.1 Rsa1.0_01724.1_g00002.1 Rsa1.0_02117.1_g00002.1 Rsa1.0_00067.1_g00052.1 Rsa1.0_03524.1_g00005.1 Rsa1.0_00303.1_g00006.1 Rsa1.0_04161.1_g00001.1 Rsa1.0_00131.1_g00051.1 Rsa1.0_01926.1_g00003.1 Rsa1.0_01656.1_g00003.1 Rsa1.0_01602.1_g00006.1 Rsa1.0_02944.1_g00001.1 Rsa1.0_00123.1_g00028.1 Rsa1.0_00645.1_g00019.1 Rsa1.0_00343.1_g00012.1
Rsa1.0_01979.1_g00008.1 Rsa1.0_02179.1_g00001.1 Rsa1.0_01403.1_g00007.1 Rsa1.0_01296.1_g00011.1 Rsa1.0_02350.1_g00004.1 Rsa1.0_00707.1_g00027.1 Rsa1.0_04279.1_g00001.1 Rsa1.0_00198.1_g00038.1 Rsa1.0_00198.1_g00039.1 Rsa1.0_00544.1_g00007.1 Rsa1.0_01987.1_g00007.1 Rsa1.0_00580.1_g00009.1 Rsa1.0_01833.1_g00002.1 Rsa1.0_00543.1_g00013.1 Rsa1.0_01524.1_g00002.1 Rsa1.0_02034.1_g00006.1 Rsa1.0_00345.1_g00003.1 Rsa1.0_00134.1_g00020.1 Rsa1.0_01422.1_g00004.1 Rsa1.0_05785.1_g00001.1 Rsa1.0_06721.1_g00001.1 Rsa1.0_00570.1_g00002.1 Rsa1.0_02039.1_g00004.1 Rsa1.0_01105.1_g00010.1 Rsa1.0_00218.1_g00025.1
Rsa1.0_00335.1_g00002.1 Rsa1.0_05360.1_g00001.1 Rsa1.0_04369.1_g00004.1 Rsa1.0_00061.1_g00008.1 Rsa1.0_03524.1_g00004.1 Rsa1.0_00543.1_g00014.1 Rsa1.0_00071.1_g00015.1 Rsa1.0_05884.1_g00003.1 Rsa1.0_00288.1_g00020.1 Rsa1.0_02319.1_g00006.1 Rsa1.0_01156.1_g00004.1 Rsa1.0_03634.1_g00009.1 Rsa1.0_06455.1_g00002.1 Rsa1.0_01992.1_g00004.1 Rsa1.0_01434.1_g00012.1 Rsa1.0_00507.1_g00004.1 Rsa1.0_02365.1_g00002.1 Rsa1.0_00785.1_g00011.1 Rsa1.0_00790.1_g00008.1 Rsa1.0_06677.1_g00004.1 Rsa1.0_00005.1_g00041.1 Rsa1.0_05199.1_g00001.1 Rsa1.0_00054.1_g00005.1 Rsa1.0_00576.1_g00013.1 Rsa1.0_00816.1_g00037.1
Rsa1.0_01138.1_g00001.1 Rsa1.0_01148.1_g00010.1 Rsa1.0_00948.1_g00007.1 Rsa1.0_02064.1_g00006.1 Rsa1.0_01146.1_g00007.1 Rsa1.0_06803.1_g00002.1 Rsa1.0_00428.1_g00005.1 Rsa1.0_02228.1_g00009.1 Rsa1.0_00715.1_g00011.1 Rsa1.0_00681.1_g00009.1 Rsa1.0_00167.1_g00016.1 Rsa1.0_02272.1_g00001.1 Rsa1.0_01662.1_g00007.1 Rsa1.0_01763.1_g00001.1 Rsa1.0_00646.1_g00005.1 Rsa1.0_00656.1_g00013.1 Rsa1.0_00646.1_g00004.1 Rsa1.0_00383.1_g00035.1 Rsa1.0_05804.1_g00003.1 Rsa1.0_00171.1_g00010.1 Rsa1.0_02244.1_g00004.1 Rsa1.0_00165.1_g00007.1 Rsa1.0_00982.1_g00004.1 Rsa1.0_00743.1_g00004.1 Rsa1.0_02777.1_g00005.1
Rsa1.0_05173.1_g00003.1 Rsa1.0_01206.1_g00011.1 Rsa1.0_04422.1_g00004.1 Rsa1.0_01717.1_g00006.1 Rsa1.0_05572.1_g00003.1 Rsa1.0_03280.1_g00001.1 Rsa1.0_01707.1_g00002.1 Rsa1.0_00642.1_g00017.1 Rsa1.0_00100.1_g00034.1 Rsa1.0_04028.1_g00001.1 Rsa1.0_00085.1_g00009.1 Rsa1.0_05580.1_g00002.1 Rsa1.0_00766.1_g00005.1 Rsa1.0_00821.1_g00003.1 Rsa1.0_02643.1_g00001.1 Rsa1.0_06455.1_g00001.1 Rsa1.0_00320.1_g00017.1 Rsa1.0_00144.1_g00002.1 Rsa1.0_01063.1_g00009.1 Rsa1.0_00009.1_g00015.1 Rsa1.0_06599.1_g00001.1 Rsa1.0_02185.1_g00003.1 Rsa1.0_00728.1_g00007.1 Rsa1.0_00753.1_g00006.1 Rsa1.0_00363.1_g00011.1
Rsa1.0_00394.1_g00018.1 Rsa1.0_00078.1_g00014.1 Rsa1.0_02116.1_g00003.1 Rsa1.0_01126.1_g00005.1 Rsa1.0_00055.1_g00007.1 Rsa1.0_01476.1_g00012.1 Rsa1.0_00204.1_g00018.1 Rsa1.0_01865.1_g00006.1 Rsa1.0_03127.1_g00004.1 Rsa1.0_02913.1_g00004.1 Rsa1.0_01357.1_g00010.1 Rsa1.0_01476.1_g00011.1 Rsa1.0_02213.1_g00005.1 Rsa1.0_00688.1_g00009.1 Rsa1.0_03774.1_g00004.1 Rsa1.0_00415.1_g00012.1 Rsa1.0_00065.1_g00011.1 Rsa1.0_03701.1_g00001.1 Rsa1.0_00034.1_g00011.1 Rsa1.0_00156.1_g00028.1 Rsa1.0_03181.1_g00001.1 Rsa1.0_03125.1_g00007.1 Rsa1.0_04819.1_g00001.1 Rsa1.0_00387.1_g00004.1 Rsa1.0_00019.1_g00014.1
Rsa1.0_00694.1_g00014.1 Rsa1.0_00071.1_g00054.1 Rsa1.0_00324.1_g00021.1 Rsa1.0_02712.1_g00004.1 Rsa1.0_01235.1_g00005.1 Rsa1.0_02983.1_g00001.1 Rsa1.0_00089.1_g00004.1 Rsa1.0_01509.1_g00001.1 Rsa1.0_00092.1_g00026.1 Rsa1.0_00485.1_g00012.1 Rsa1.0_00288.1_g00006.1 Rsa1.0_04894.1_g00004.1 Rsa1.0_00245.1_g00017.1 Rsa1.0_00210.1_g00006.1 Rsa1.0_00354.1_g00011.1 Rsa1.0_04503.1_g00003.1 Rsa1.0_00231.1_g00007.1 Rsa1.0_03101.1_g00002.1 Rsa1.0_00312.1_g00008.1 Rsa1.0_01735.1_g00002.1 Rsa1.0_03904.1_g00001.1 Rsa1.0_02980.1_g00006.1 Rsa1.0_00496.1_g00005.1 Rsa1.0_01369.1_g00002.1 Rsa1.0_00137.1_g00017.1
Rsa1.0_00591.1_g00004.1 Rsa1.0_03295.1_g00003.1 Rsa1.0_04295.1_g00002.1 Rsa1.0_00506.1_g00003.1 Rsa1.0_01175.1_g00005.1 Rsa1.0_02601.1_g00005.1 Rsa1.0_00073.1_g00010.1 Rsa1.0_00860.1_g00009.1 Rsa1.0_06989.1_g00003.1 Rsa1.0_05387.1_g00003.1 Rsa1.0_01357.1_g00009.1 Rsa1.0_03762.1_g00004.1 Rsa1.0_02314.1_g00005.1 Rsa1.0_00190.1_g00003.1 Rsa1.0_00056.1_g00069.1 Rsa1.0_00603.1_g00004.1 Rsa1.0_00575.1_g00011.1 Rsa1.0_02586.1_g00001.1 Rsa1.0_01220.1_g00016.1 Rsa1.0_02496.1_g00002.1 Rsa1.0_02625.1_g00004.1 Rsa1.0_02715.1_g00007.1 Rsa1.0_00920.1_g00012.1 Rsa1.0_00031.1_g00041.1 Rsa1.0_04266.1_g00002.1
Rsa1.0_00165.1_g00011.1 Rsa1.0_01336.1_g00009.1 Rsa1.0_06566.1_g00003.1 Rsa1.0_00719.1_g00002.1 Rsa1.0_01978.1_g00004.1 Rsa1.0_03714.1_g00004.1 Rsa1.0_00180.1_g00009.1 Rsa1.0_01758.1_g00001.1 Rsa1.0_00087.1_g00112.1 Rsa1.0_03249.1_g00007.1 Rsa1.0_00284.1_g00015.1 Rsa1.0_02199.1_g00004.1 Rsa1.0_00237.1_g00001.1 Rsa1.0_00320.1_g00006.1 Rsa1.0_00012.1_g00035.1 Rsa1.0_00123.1_g00058.1 Rsa1.0_00161.1_g00022.1 Rsa1.0_02224.1_g00002.1 Rsa1.0_00453.1_g00013.1 Rsa1.0_00363.1_g00013.1 Rsa1.0_01616.1_g00006.1 Rsa1.0_01630.1_g00001.1 Rsa1.0_00116.1_g00036.1 Rsa1.0_00675.1_g00010.1 Rsa1.0_00018.1_g00063.1
Rsa1.0_00011.1_g00031.1 Rsa1.0_06488.1_g00004.1 Rsa1.0_00033.1_g00034.1 Rsa1.0_01118.1_g00003.1 Rsa1.0_01492.1_g00008.1 Rsa1.0_01336.1_g00007.1 Rsa1.0_02430.1_g00006.1 Rsa1.0_00496.1_g00006.1 Rsa1.0_00734.1_g00007.1 Rsa1.0_04159.1_g00003.1 Rsa1.0_00708.1_g00004.1 Rsa1.0_01046.1_g00011.1 Rsa1.0_00009.1_g00016.1 Rsa1.0_01964.1_g00010.1 Rsa1.0_00282.1_g00019.1 Rsa1.0_05081.1_g00003.1 Rsa1.0_00130.1_g00003.1 Rsa1.0_06445.1_g00001.1 Rsa1.0_00944.1_g00001.1 Rsa1.0_00093.1_g00041.1 Rsa1.0_01244.1_g00005.1 Rsa1.0_00826.1_g00015.1 Rsa1.0_00811.1_g00004.1 Rsa1.0_00223.1_g00015.1 Rsa1.0_00002.1_g00069.1
Rsa1.0_06662.1_g00003.1 Rsa1.0_02148.1_g00005.1 Rsa1.0_00016.1_g00077.1 Rsa1.0_00198.1_g00021.1 Rsa1.0_01409.1_g00009.1 Rsa1.0_00782.1_g00014.1 Rsa1.0_00869.1_g00009.1 Rsa1.0_01462.1_g00007.1 Rsa1.0_00580.1_g00008.1 Rsa1.0_00178.1_g00007.1 Rsa1.0_00876.1_g00008.1 Rsa1.0_00524.1_g00009.1 Rsa1.0_00217.1_g00011.1 Rsa1.0_00188.1_g00007.1 Rsa1.0_00329.1_g00037.1 Rsa1.0_00235.1_g00020.1 Rsa1.0_00966.1_g00008.1 Rsa1.0_02786.1_g00004.1 Rsa1.0_05748.1_g00001.1 Rsa1.0_00191.1_g00006.1 Rsa1.0_02584.1_g00004.1 Rsa1.0_01998.1_g00004.1 Rsa1.0_00705.1_g00003.1 Rsa1.0_00823.1_g00002.1 Rsa1.0_00087.1_g00060.1
Rsa1.0_00297.1_g00011.1 Rsa1.0_00487.1_g00013.1 Rsa1.0_01076.1_g00009.1 Rsa1.0_02422.1_g00007.1 Rsa1.0_00761.1_g00002.1 Rsa1.0_03280.1_g00005.1 Rsa1.0_02753.1_g00001.1 Rsa1.0_00796.1_g00013.1 Rsa1.0_00263.1_g00020.1 Rsa1.0_00675.1_g00003.1 Rsa1.0_00383.1_g00013.1 Rsa1.0_01194.1_g00007.1 Rsa1.0_01340.1_g00007.1 Rsa1.0_00101.1_g00026.1 Rsa1.0_02314.1_g00004.1 Rsa1.0_00072.1_g00002.1 Rsa1.0_00030.1_g00037.1 Rsa1.0_00816.1_g00028.1 Rsa1.0_00171.1_g00018.1 Rsa1.0_00375.1_g00001.1 Rsa1.0_00439.1_g00007.1 Rsa1.0_00179.1_g00015.1 Rsa1.0_00385.1_g00004.1 Rsa1.0_01403.1_g00010.1 Rsa1.0_00572.1_g00011.1
Rsa1.0_00303.1_g00007.1 Rsa1.0_00576.1_g00001.1 Rsa1.0_03191.1_g00003.1 Rsa1.0_00307.1_g00014.1 Rsa1.0_00179.1_g00017.1 Rsa1.0_00327.1_g00022.1 Rsa1.0_01281.1_g00003.1 Rsa1.0_00087.1_g00068.1 Rsa1.0_04862.1_g00001.1 Rsa1.0_00055.1_g00067.1 Rsa1.0_03605.1_g00003.1 Rsa1.0_04973.1_g00003.1 Rsa1.0_00504.1_g00007.1 Rsa1.0_00228.1_g00007.1 Rsa1.0_04249.1_g00003.1 Rsa1.0_00526.1_g00011.1 Rsa1.0_00793.1_g00003.1 Rsa1.0_00246.1_g00020.1 Rsa1.0_03319.1_g00002.1 Rsa1.0_02937.1_g00007.1 Rsa1.0_02975.1_g00005.1 Rsa1.0_00936.1_g00013.1 Rsa1.0_00251.1_g00009.1 Rsa1.0_06965.1_g00003.1 Rsa1.0_00757.1_g00011.1
Rsa1.0_04010.1_g00001.1 Rsa1.0_00424.1_g00011.1 Rsa1.0_00095.1_g00008.1 Rsa1.0_00505.1_g00017.1 Rsa1.0_05605.1_g00004.1 Rsa1.0_02910.1_g00005.1 Rsa1.0_00079.1_g00035.1 Rsa1.0_00838.1_g00008.1 Rsa1.0_00198.1_g00028.1 Rsa1.0_01651.1_g00005.1 Rsa1.0_00473.1_g00023.1 Rsa1.0_01534.1_g00002.1 Rsa1.0_00018.1_g00034.1 Rsa1.0_00123.1_g00055.1 Rsa1.0_05669.1_g00003.1 Rsa1.0_01591.1_g00015.1 Rsa1.0_00542.1_g00007.1 Rsa1.0_00038.1_g00025.1 Rsa1.0_01322.1_g00007.1 Rsa1.0_01434.1_g00007.1 Rsa1.0_00032.1_g00032.1 Rsa1.0_04062.1_g00004.1 Rsa1.0_03425.1_g00002.1 Rsa1.0_00011.1_g00033.1 Rsa1.0_00150.1_g00024.1
Rsa1.0_00015.1_g00041.1 Rsa1.0_02561.1_g00006.1 Rsa1.0_00087.1_g00069.1 Rsa1.0_00131.1_g00056.1 Rsa1.0_00087.1_g00093.1 Rsa1.0_00307.1_g00012.1 Rsa1.0_01043.1_g00003.1 Rsa1.0_00110.1_g00024.1 Rsa1.0_00627.1_g00005.1 Rsa1.0_00294.1_g00008.1 Rsa1.0_00071.1_g00021.1 Rsa1.0_04066.1_g00006.1 Rsa1.0_00940.1_g00002.1 Rsa1.0_01603.1_g00005.1 Rsa1.0_02295.1_g00005.1 Rsa1.0_01088.1_g00007.1 Rsa1.0_02666.1_g00005.1 Rsa1.0_00025.1_g00030.1 Rsa1.0_00035.1_g00002.1 Rsa1.0_00111.1_g00047.1 Rsa1.0_04991.1_g00001.1 Rsa1.0_07996.1_g00003.1 Rsa1.0_05217.1_g00002.1 Rsa1.0_00911.1_g00006.1 Rsa1.0_03742.1_g00001.1
Rsa1.0_02000.1_g00005.1 Rsa1.0_00198.1_g00027.1 Rsa1.0_01588.1_g00009.1 Rsa1.0_00522.1_g00019.1 Rsa1.0_02648.1_g00008.1 Rsa1.0_03561.1_g00002.1 Rsa1.0_00623.1_g00019.1 Rsa1.0_04073.1_g00001.1 Rsa1.0_06092.1_g00004.1 Rsa1.0_00237.1_g00002.1 Rsa1.0_02670.1_g00001.1 Rsa1.0_02000.1_g00004.1 Rsa1.0_00088.1_g00004.1 Rsa1.0_02120.1_g00003.1 Rsa1.0_04310.1_g00004.1 Rsa1.0_00165.1_g00006.1 Rsa1.0_00681.1_g00004.1 Rsa1.0_04107.1_g00001.1 Rsa1.0_00575.1_g00006.1 Rsa1.0_00896.1_g00001.1 Rsa1.0_00055.1_g00012.1 Rsa1.0_00519.1_g00007.1 Rsa1.0_01243.1_g00001.1 Rsa1.0_01100.1_g00001.1 Rsa1.0_00050.1_g00007.1
Rsa1.0_00513.1_g00015.1 Rsa1.0_06877.1_g00001.1 Rsa1.0_00084.1_g00006.1 Rsa1.0_01600.1_g00003.1 Rsa1.0_00196.1_g00008.1 Rsa1.0_03280.1_g00007.1 Rsa1.0_02707.1_g00004.1 Rsa1.0_00705.1_g00009.1 Rsa1.0_00591.1_g00003.1 Rsa1.0_02212.1_g00009.1 Rsa1.0_00017.1_g00049.1 Rsa1.0_03444.1_g00003.1 Rsa1.0_01441.1_g00005.1 Rsa1.0_02696.1_g00001.1 Rsa1.0_01899.1_g00006.1 Rsa1.0_00134.1_g00038.1 Rsa1.0_04286.1_g00002.1 Rsa1.0_00512.1_g00005.1 Rsa1.0_01237.1_g00005.1 Rsa1.0_02268.1_g00002.1 Rsa1.0_00288.1_g00021.1 Rsa1.0_00915.1_g00022.1 Rsa1.0_05217.1_g00003.1 Rsa1.0_01701.1_g00010.1 Rsa1.0_01957.1_g00008.1
Rsa1.0_01729.1_g00003.1 Rsa1.0_00955.1_g00006.1 Rsa1.0_04027.1_g00003.1 Rsa1.0_06457.1_g00001.1 Rsa1.0_01023.1_g00014.1 Rsa1.0_00978.1_g00005.1 Rsa1.0_02092.1_g00008.1 Rsa1.0_01462.1_g00006.1 Rsa1.0_03892.1_g00001.1 Rsa1.0_00910.1_g00008.1 Rsa1.0_01133.1_g00001.1 Rsa1.0_00481.1_g00010.1 Rsa1.0_00273.1_g00007.1 Rsa1.0_00370.1_g00021.1 Rsa1.0_04288.1_g00005.1 Rsa1.0_03255.1_g00002.1 Rsa1.0_00476.1_g00024.1 Rsa1.0_00024.1_g00022.1 Rsa1.0_00195.1_g00031.1 Rsa1.0_00414.1_g00025.1 Rsa1.0_02605.1_g00001.1 Rsa1.0_00006.1_g00062.1 Rsa1.0_02020.1_g00024.1 Rsa1.0_00401.1_g00003.1 Rsa1.0_01453.1_g00006.1
Rsa1.0_00163.1_g00013.1 Rsa1.0_02431.1_g00002.1 Rsa1.0_01146.1_g00009.1 Rsa1.0_03741.1_g00003.1 Rsa1.0_00154.1_g00017.1 Rsa1.0_01600.1_g00004.1 Rsa1.0_00653.1_g00011.1 Rsa1.0_04033.1_g00002.1 Rsa1.0_00798.1_g00009.1 Rsa1.0_06558.1_g00001.1 Rsa1.0_00999.1_g00001.1 Rsa1.0_00658.1_g00004.1 Rsa1.0_05875.1_g00003.1 Rsa1.0_00821.1_g00002.1 Rsa1.0_00107.1_g00059.1 Rsa1.0_00019.1_g00027.1 Rsa1.0_00047.1_g00032.1 Rsa1.0_00006.1_g00054.1 Rsa1.0_04060.1_g00002.1 Rsa1.0_00690.1_g00002.1 Rsa1.0_00376.1_g00010.1 Rsa1.0_02004.1_g00007.1 Rsa1.0_00201.1_g00036.1 Rsa1.0_01691.1_g00002.1 Rsa1.0_02821.1_g00001.1
Rsa1.0_01504.1_g00009.1 Rsa1.0_00016.1_g00025.1 Rsa1.0_01440.1_g00011.1 Rsa1.0_02423.1_g00002.1 Rsa1.0_00484.1_g00017.1 Rsa1.0_02226.1_g00007.1 Rsa1.0_00069.1_g00028.1 Rsa1.0_00910.1_g00009.1 Rsa1.0_00793.1_g00013.1 Rsa1.0_02027.1_g00003.1 Rsa1.0_06989.1_g00004.1 Rsa1.0_01410.1_g00008.1 Rsa1.0_04859.1_g00001.1 Rsa1.0_04242.1_g00002.1 Rsa1.0_00006.1_g00043.1 Rsa1.0_00294.1_g00017.1 Rsa1.0_00047.1_g00027.1 Rsa1.0_00857.1_g00008.1 Rsa1.0_02287.1_g00001.1 Rsa1.0_02506.1_g00002.1 Rsa1.0_05676.1_g00002.1 Rsa1.0_00071.1_g00053.1 Rsa1.0_01999.1_g00004.1 Rsa1.0_01386.1_g00003.1 Rsa1.0_01100.1_g00002.1
Rsa1.0_00016.1_g00110.1 Rsa1.0_00178.1_g00020.1 Rsa1.0_01908.1_g00005.1 Rsa1.0_00604.1_g00009.1 Rsa1.0_01661.1_g00004.1 Rsa1.0_00096.1_g00035.1 Rsa1.0_00136.1_g00018.1 Rsa1.0_03774.1_g00005.1 Rsa1.0_00080.1_g00010.1 Rsa1.0_00140.1_g00007.1 Rsa1.0_00033.1_g00038.1 Rsa1.0_06819.1_g00001.1 Rsa1.0_00626.1_g00003.1 Rsa1.0_00616.1_g00011.1 Rsa1.0_03953.1_g00003.1 Rsa1.0_00082.1_g00017.1 Rsa1.0_02221.1_g00008.1 Rsa1.0_00616.1_g00010.1 Rsa1.0_00017.1_g00132.1 Rsa1.0_00218.1_g00034.1 Rsa1.0_01527.1_g00006.1 Rsa1.0_01469.1_g00010.1 Rsa1.0_01197.1_g00007.1 Rsa1.0_00161.1_g00016.1 Rsa1.0_00279.1_g00006.1
Rsa1.0_00826.1_g00014.1 Rsa1.0_03292.1_g00002.1 Rsa1.0_00920.1_g00006.1 Rsa1.0_00618.1_g00008.1 Rsa1.0_00419.1_g00011.1 Rsa1.0_00171.1_g00013.1 Rsa1.0_00955.1_g00007.1 Rsa1.0_00003.1_g00046.1 Rsa1.0_00779.1_g00008.1 Rsa1.0_01495.1_g00007.1 Rsa1.0_04375.1_g00003.1 Rsa1.0_01023.1_g00009.1 Rsa1.0_02855.1_g00004.1 Rsa1.0_00737.1_g00001.1 Rsa1.0_01531.1_g00008.1 Rsa1.0_01602.1_g00007.1 Rsa1.0_01701.1_g00015.1 Rsa1.0_00092.1_g00035.1 Rsa1.0_00273.1_g00036.1 Rsa1.0_00179.1_g00012.1 Rsa1.0_00027.1_g00057.1 Rsa1.0_01958.1_g00012.1 Rsa1.0_01495.1_g00006.1 Rsa1.0_02516.1_g00001.1 Rsa1.0_03962.1_g00002.1
Rsa1.0_05081.1_g00002.1 Rsa1.0_01085.1_g00003.1 Rsa1.0_00204.1_g00015.1 Rsa1.0_03953.1_g00001.1 Rsa1.0_01782.1_g00010.1 Rsa1.0_02081.1_g00001.1 Rsa1.0_01679.1_g00005.1 Rsa1.0_00678.1_g00020.1 Rsa1.0_01449.1_g00007.1 Rsa1.0_00069.1_g00002.1 Rsa1.0_00145.1_g00007.1 Rsa1.0_00038.1_g00024.1 Rsa1.0_00604.1_g00010.1 Rsa1.0_02325.1_g00004.1 Rsa1.0_00898.1_g00013.1 Rsa1.0_01803.1_g00008.1 Rsa1.0_00216.1_g00005.1 Rsa1.0_00088.1_g00030.1 Rsa1.0_00363.1_g00002.1 Rsa1.0_02139.1_g00002.1 Rsa1.0_00384.1_g00006.1 Rsa1.0_00358.1_g00015.1 Rsa1.0_01397.1_g00014.1 Rsa1.0_00179.1_g00011.1 Rsa1.0_03499.1_g00001.1
Rsa1.0_02774.1_g00005.1 Rsa1.0_00055.1_g00006.1 Rsa1.0_02053.1_g00007.1 Rsa1.0_05748.1_g00002.1 Rsa1.0_00008.1_g00059.1 Rsa1.0_00044.1_g00060.1 Rsa1.0_00088.1_g00003.1 Rsa1.0_00115.1_g00022.1 Rsa1.0_00080.1_g00009.1 Rsa1.0_00092.1_g00008.1 Rsa1.0_05417.1_g00003.1 Rsa1.0_00092.1_g00025.1 Rsa1.0_00327.1_g00021.1 Rsa1.0_00340.1_g00028.1 Rsa1.0_03350.1_g00003.1 Rsa1.0_00888.1_g00013.1 Rsa1.0_04894.1_g00003.1 Rsa1.0_05235.1_g00001.1 Rsa1.0_00604.1_g00017.1 Rsa1.0_00055.1_g00011.1 Rsa1.0_00731.1_g00001.1 Rsa1.0_01926.1_g00004.1 Rsa1.0_01186.1_g00004.1 Rsa1.0_07996.1_g00004.1 Rsa1.0_00284.1_g00004.1
Rsa1.0_06368.1_g00001.1 Rsa1.0_03037.1_g00006.1 Rsa1.0_01278.1_g00004.1 Rsa1.0_00642.1_g00023.1 Rsa1.0_01641.1_g00011.1 Rsa1.0_00556.1_g00013.1 Rsa1.0_00128.1_g00017.1 Rsa1.0_04556.1_g00004.1 Rsa1.0_00849.1_g00010.1

Regulon: Rsa1.0_03075.1_g00002.1 targets
